MapMan bin: Solute transport > carrier-mediated transport > manganese/calcium cation transporter (BICAT)
Species: Capsicum annuum
Database: MapMan bin assignment (PLAZA 5.0)
Identifier: 24.2.20
Parent bin: Solute transport > carrier-mediated transport

Genes assigned to this bin (4):
- CAN.G1177.13
- CAN.G532.67
- CAN.G1588.10
- CAN.G674.39
